Carnitine biosynthesis in Stachybotrys elegans

Class: Amine and polyamine biosynthesis. Proteins placed by automatic annotation (unreviewed entries).

Member: trimethyllysine dioxygenase (EC 1.14.11.8). Genes: B0I35DRAFT_478936 (A0A8K0WQJ3)
  N(6),N(6),N(6)-trimethyl-L-lysine + 2-oxoglutarate + O2 = (3S)-3-hydroxy-N(6),N(6),N(6)-trimethyl-L-lysine + succinate + CO2 [RHEA:14181]
